Fatty acid beta-oxidation in Loktanella atrilutea

Class: Lipid metabolism. Proteins placed by automatic annotation (unreviewed entries).

Member: 3-hydroxyacyl-CoA dehydrogenase (EC 1.1.1.35). Genes: SAMN05444339_104297 (A0A1M5A8Q6), SAMN05444339_105141 (A0A1M5AXE4), SAMN05444339_11173 (A0A1M5E4V0)
  a (3S)-3-hydroxyacyl-CoA + NAD(+) = a 3-oxoacyl-CoA + NADH + H(+) [RHEA:22432]
